A KEGG organism pathway
Organism: Ursus maritimus (polar bear) (Eukaryotes > Animals > Mammals > Carnivora)
Genes are placed on KEGG's reference pathway by orthology. The organism may not use every step.

Interactions and regulation (reference wiring, genes placed by orthology):
  WNT1 group (WNT1, WNT2B, WNT2, WNT3, WNT3A, WNT4, WNT5A, WNT5B, WNT8B, WNT8A, WNT9A, WNT10A, WNT10B, WNT11, WNT16, 103669629 [WNT7], 103674134 [WNT7]) activates FZD1 group (FZD1, FZD7, FZD2, FZD3, FZD4, FZD5, FZD8, FZD6, FZD10, FZD9).
  FZD1 group activates DVL3/DVL1/103660462 [DVL].
  DVL3/DVL1/103660462 [DVL] inhibits GSK3B.
  The complex of GSK3B + AXIN1/AXIN2 + APC/APC2 inhibits CTNNB1.
  The complex of PARD6B/PARD6A/PARD6G + PRKCI/PRKCZ + CDC42 + PARD3 binds the complex of MAGI1 + 103661921 [PTEN].
  UBE3A inhibits the complex of CRB3 + PATJ + PALS1, the complex of MAGI1 + 103661921 [PTEN] and the complex of 103656708 [SCRIB] + DLG1/DLG2/DLG3 + LLGL1/LLGL2.
  TLR3 activates TICAM1.
  TICAM1 activates TRAF3.
  TRAF3 activates the complex of IKBKE + TBK1.
  The complex of IKBKE + TBK1 activates IRF3.
  IRF3 induces expression of IFNB1.
  UBE3A activates CTNNB1.
  CTNNB1 binds TERT.
  TERT binds TCF7/TCF7L1/TCF7L2.
  CREBBP/EP300 activates TP53.
  TADA3 activates TP53.
  VWF group (VWF, THBS1, THBS2, THBS3, COMP, THBS4, FN1, COL1A2, COL1A1, COL2A1, COL4A2, COL4A1, COL4A3, COL4A4, COL4A5, COL6A3, COL6A5, COL6A2, COL6A1, COL6A6, COL9A1, COL9A3, COL9A2, LAMA2, LAMA1, LAMA3, LAMA4, LAMB1, LAMB2, LAMB3, LAMB4, LAMC1, LAMC2, LAMC3, CHAD, RELN, SPP1, VTN, TNN, TNR, TNC, TNXB, IBSP, 103668927 [COL4A], 103681833 [COL6A], 103660581 [LAMA3_5]) activates the complex of ITGA1 group (ITGA1, ITGA2, ITGA2B, ITGA3, ITGA4, ITGA5, ITGA6, ITGA7, ITGA8, ITGA9, ITGA10, ITGA11, ITGAV) + ITGB1 group (ITGB1, ITGB3, ITGB4, ITGB5, ITGB6, ITGB7, ITGB8) + PTK2.
  TNF activates TNFRSF1A.
  FASLG activates FAS.
  FAS activates FADD.
  FADD activates CASP8.
  CASP8 activates CASP3.
  TRADD activates FADD.
  PTK2 activates PXN.
  103661921 [PTEN] inhibits Phosphatidylinositol-3,4,5-trisphosphate.
  Phosphatidylinositol-3,4,5-trisphosphate activates AKT2/AKT3/AKT1.
  AKT2/AKT3/AKT1 inhibits the complex of TSC1 + TSC2 and FOXO1.
  AKT2/AKT3/AKT1 inhibits BAD and GSK3B by phosphorylation.
  AKT2/AKT3/AKT1 activates IKBKG/CHUK/IKBKB and MDM2 by phosphorylation.
  AKT2/AKT3/AKT1 indirectly activates VEGFA.
  The complex of TSC1 + TSC2 inhibits RHEB.
  RHEB activates MTOR.
  MTOR activates RPS6KB1/RPS6KB2 by phosphorylation.
  MTOR inhibits EIF4EBP1 by phosphorylation.
  IKBKG/CHUK/IKBKB indirectly activates NFKB1/RELA.
  GSK3B inhibits CCND1 by phosphorylation.
  FOXO1 induces expression of CDKN1B and CDKN1A.
  CDKN1A inhibits the complex of CDK2 + CCNE1/CCNE2.
  The complex of CDK2 + CCNE1/CCNE2 activates RB1/RBL1/RBL2.
  RB1/RBL1/RBL2 dissociates from E2F1.
  E2F1 induces expression of CCNA2/CCNA1 and CCNE1/CCNE2.
  CDKN1B inhibits the complex of CDK4/CDK6 + CCND1/CCND2/CCND3 and the complex of CDK2 + CCNE1/CCNE2.
  The complex of CDK4/CDK6 + CCND1/CCND2/CCND3 activates RB1/RBL1/RBL2.
  MDM2 inhibits TP53.
  UBE3A inhibits the complex of TSC1 + TSC2 by phosphorylation.
  PPP2CB group (PPP2CB, PPP2CA, PPP2R1A, PPP2R1B, PPP2R2C, PPP2R2D, PPP2R2B, PPP2R2A, PPP2R3C, PPP2R3B, PPP2R3A, PPP2R5C, PPP2R5D, PPP2R5E, PPP2R5A, PPP2R5B) inhibits AKT2/AKT3/AKT1.
  UBE3A inhibits TP53.
  TP53 induces expression of CDKN1B and CDKN1A.
  PSMC1 activates RB1/RBL1/RBL2.
  PDGFRB activates PIK3CD group (PIK3CD, PIK3CA, PIK3CB, PIK3R1, PIK3R3, PIK3R2) and GRB2.
  PIK3CD group activates Phosphatidylinositol-3,4,5-trisphosphate.
  GRB2 activates SOS2/SOS1.
  SOS2/SOS1 activates HRAS group (HRAS, KRAS, NRAS, 103669173 [HRAS]).
  HRAS group activates RAF1.
  RAF1 activates MAP2K1/MAP2K2 by phosphorylation.
  MAP2K1/MAP2K2 activates MAPK3/MAPK1 by phosphorylation.
  EGF activates EGFR.
  EGFR activates GRB2.
  EGFR induces expression of PTGS2.
  EGFR indirectly activates PIK3CD group.
  PTGS2 activates Prostaglandin E2.
  ATP6V1A group (ATP6V1A, ATP6V1B1, ATP6V1B2, ATP6V1C2, ATP6V1C1, ATP6V1D, ATP6V1E2, ATP6V1E1, ATP6V1F, ATP6V1G3, ATP6V1G1, ATP6V1G2, ATP6V1H, ATP6V0A2, ATP6V0A4, ATP6V0A1, TCIRG1, ATP6V0D2, ATP6V0D1, ATP6V0E1, ATP6V0E2, ATP6V0C, ATP6V0B, ATP6AP1) inhibits EGFR.
  UBE3A inhibits NFX1.
  NFX1 represses expression of TERT.
  The complex of HDAC1/HDAC2 + CHD4 inhibits IRF1.
  IRF1 induces expression of IFNB1.
  Prostaglandin E2 activates PTGER4.
  PTGER4 activates 103670935 [GNAS]/103670936 [GNAS].
  103670935 [GNAS]/103670936 [GNAS] indirectly activates 3',5'-Cyclic AMP.
  3',5'-Cyclic AMP activates PRKACB/PRKACA.
  PRKACB/PRKACA activates CREB1 group (CREB1, CREB3, CREB3L4, CREB3L2, CREB3L1, CREB3L3, 103658932 [CREB5]).
  PRKACB/PRKACA inhibits BAX by phosphorylation.
  CREB1 group induces expression of PTGER4.
  IFNB1 group (IFNB1, 103662147 [IFNA], 103662148 [IFNA], 103662149 [IFNA], 103666985 [IFNA], 103680385 [IFNA], 103680386 [IFNA], 121103043 [IFNA]) activates the complex of IFNAR1 + IFNAR2.
  The complex of IFNAR1 + IFNAR2 activates STAT2.
  The complex of IFNAR1 + IFNAR2 binds JAK1 and TYK2.
  STAT2 binds STAT1.
  STAT1 binds STAT2.
  IRF9 binds the complex of STAT1 + STAT2.
  The complex of STAT1 + STAT2 induces expression of EIF2AK2, OASL/103678312 [OASL], 103680723 [MX]/103680726 [MX] and ISG15.
  JAG1 activates NOTCH1 group (NOTCH1, NOTCH2, NOTCH3, NOTCH4).
  RFNG/LFNG/MFNG inhibits NOTCH1 group.
  The complex of NFX1 + PSEN1 indirectly induces expression of NOTCH1 group.
  The complex of NOTCH1 group + RBPJ/RBPJL + MAML3/MAML2/MAML1 induces expression of HES1 group (HES1, HES7, HES2, HES6, HES3, HES4, HES5) and HEY1/HEY2/HEYL.

Genes:
  WNT2B (103675048): protein Wnt-2b [K00182]
  WNT2 (103676588): protein Wnt-2 [K00182]
  WNT3 (103665889): proto-oncogene Wnt-3 [K00312]
  WNT3A (103678870): protein Wnt-3a [K00312]
  WNT4 (103666795): protein Wnt-4 isoform X2 [K00408]
  WNT5A (103675062): protein Wnt-5a [K00444]
  WNT5B (103675761): protein Wnt-5b [K00444]
  103669629: wingless-type MMTV integration site family, member 7 [K00572]
  103674134: wingless-type MMTV integration site family, member 7 [K00572]
  WNT8B (103658927): protein Wnt-8b [K00714]
  WNT8A (103663793): protein Wnt-8a [K00714]
  PKM (103679016): pyruvate kinase PKM isoform X1 [K00873; EC 2.7.1.40]
  PIK3CD (103666874): phosphatidylinositol 4,5-bisphosphate 3-kinase catalytic subunit delta isoform [K00922; EC 2.7.1.153]
  PIK3CA (103676125): phosphatidylinositol 4,5-bisphosphate 3-kinase catalytic subunit alpha isoform [K00922; EC 2.7.1.153]
  PIK3CB (103678592): phosphatidylinositol 4,5-bisphosphate 3-kinase catalytic subunit beta isoform isoform X1 [K00922; EC 2.7.1.153]
  WNT9A (103678871): protein Wnt-9a [K01064]
  103661921: phosphatidylinositol 3,4,5-trisphosphate 3-phosphatase and dual-specificity protein phosphatase PTEN [K01110; EC 3.1.3.16, 3.1.3.48, 3.1.3.67]
  WNT10A (103662888): protein Wnt-10a [K01357]
  WNT10B (103675619): protein Wnt-10b [K01357]
  WNT11 (103678127): LOW QUALITY PROTEIN: protein Wnt-11 [K01384]
  WNT16 (103676602): protein Wnt-16 [K01558]
  APC (103675797): adenomatous polyposis coli protein isoform X1 [K02085]
  APC2 (103681784): adenomatous polyposis coli protein 2 isoform X1 [K02085]
  CDK4 (103656694): cyclin-dependent kinase 4 [K02089; EC 2.7.11.22]
  CDK6 (103658796): cyclin-dependent kinase 6 [K02091; EC 2.7.11.22]
  CTNNB1 (103680384): catenin beta-1 [K02105]
  ATP6V1H (103677423): V-type proton ATPase subunit H [K02144]
  ATP6V1A (103678812): V-type proton ATPase catalytic subunit A [K02145; EC 7.1.2.2]
  ATP6V0D2 (103661399): V-type proton ATPase subunit d 2 [K02146]
  ATP6V0D1 (103673659): V-type proton ATPase subunit d 1 [K02146]
  ATP6V1B1 (103671376): V-type proton ATPase subunit B, kidney isoform [K02147]
  ATP6V1B2 (103676707): V-type proton ATPase subunit B, brain isoform [K02147]
  ATP6V1C2 (103660482): V-type proton ATPase subunit C 2 [K02148]
  ATP6V1C1 (103661526): V-type proton ATPase subunit C 1 isoform X1 [K02148]
  ATP6V1D (103671988): V-type proton ATPase subunit D isoform X1 [K02149]
  ATP6V1E2 (103671228): V-type proton ATPase subunit E 2 [K02150]
  ATP6V1E1 (103675697): V-type proton ATPase subunit E 1 [K02150]
  ATP6V1F (103676644): V-type proton ATPase subunit F [K02151]
  ATP6V1G3 (103657687): V-type proton ATPase subunit G 3 [K02152]
  ATP6V1G1 (103670393): V-type proton ATPase subunit G 1 [K02152]
  ATP6V1G2 (103682324): V-type proton ATPase subunit G 2 isoform X4 [K02152]
  ATP6V0E1 (103664487): V-type proton ATPase subunit e 1 [K02153]
  ATP6V0E2 (103668950): V-type proton ATPase subunit e 2 [K02153]
  ATP6V0A2 (103661250): V-type proton ATPase 116 kDa subunit a2 [K02154]
  ATP6V0A4 (103669049): V-type proton ATPase 116 kDa subunit a [K02154]
  ATP6V0A1 (103672574): V-type proton ATPase 116 kDa subunit a1 isoform X1 [K02154]
  TCIRG1 (103679623): V-type proton ATPase 116 kDa subunit a3 [K02154]
  ATP6V0C (103668497): V-type proton ATPase 16 kDa proteolipid subunit [K02155]
  AXIN1 (103668450): axin-1 isoform X2 [K02157]
  BAD (103679423): bcl2-associated agonist of cell death [K02158]
  BAX (103657107): apoptosis regulator BAX isoform X1 [K02159]
  CASP3 (103680991): caspase-3 isoform X1 [K02187; EC 3.4.22.56]
  CDK2 (103682503): cyclin-dependent kinase 2 isoform X1 [K02206; EC 2.7.11.22]
  FZD2 (103665868): frizzled-2 [K02235]
  FZD3 (103675953): frizzled-3 [K02329]
  103660462: segment polarity protein dishevelled [K02353]
  DVL3 (103676184): segment polarity protein dishevelled homolog DVL-3 [K02353]
  DVL1 (103682075): segment polarity protein dishevelled homolog DVL-1 isoform X1 [K02353]
  FZD4 (103675375): frizzled-4 [K02354]
  FADD (103671072): FAS-associated death domain protein [K02373]
  FZD5 (103659958): frizzled-5 [K02375]
  FZD8 (121106331): frizzled-8 [K02375]
  FZD6 (103661527): frizzled-6 [K02376]
  FZD1 (103658791): frizzled-1 [K02432]
  FZD7 (103659948): LOW QUALITY PROTEIN: frizzled-7 [K02432]
  NFKB1 (103677947): nuclear factor NF-kappa-B p105 subunit isoform X1 [K02580]
  NOTCH1 (103675283): neurogenic locus notch homolog protein 1 [K02599]
  TCF7 (103663815): transcription factor 7 isoform X1 [K02620]
  PIK3R1 (103663617): phosphatidylinositol 3-kinase regulatory subunit alpha isoform X3 [K02649]
  PIK3R3 (103670766): phosphatidylinositol 3-kinase regulatory subunit gamma [K02649]
  PIK3R2 (103675162): phosphatidylinositol 3-kinase regulatory subunit beta [K02649]
  103669173: LOW QUALITY PROTEIN: GTPase HRas-like [K02833]
  HRAS (103671035): GTPase HRas isoform X3 [K02833]
  FZD10 (103661238): frizzled-10 [K02842]
  FZD9 (103670220): frizzled-9 [K02842]
  PSMC1 (103670329): 26S proteasome regulatory subunit 4 [K03062]
  GSK3B (103678785): glycogen synthase kinase-3 beta isoform X2 [K03083; EC 2.7.11.26]
  SOS2 (103665409): son of sevenless homolog 2 isoform X1 [K03099]
  SOS1 (103671891): son of sevenless homolog 1 isoform X1 [K03099]
  TBP (103660778): TATA-box-binding protein [K03120]
  TBPL1 (103663386): TATA box-binding protein-like 1 [K03120]
  TBPL2 (103673156): TATA box-binding protein-like 2 [K03120]
  TNF (103682322): tumor necrosis factor [K03156]
  TNFRSF1A (103656234): tumor necrosis factor receptor superfamily member 1A isoform X1 [K03158]
  TRADD (103673673): tumor necrosis factor receptor type 1-associated DEATH domain protein isoform X1 [K03171]
  TRAF3 (103656774): TNF receptor-associated factor 3 isoform X1 [K03174]
  WNT1 (103675620): proto-oncogene Wnt-1 [K03209]
  PPP2R1A (103657330): serine/threonine-protein phosphatase 2A 65 kDa regulatory subunit A alpha isoform isoform X5 [K03456]
  PPP2R1B (103662531): serine/threonine-protein phosphatase 2A 65 kDa regulatory subunit A beta isoform isoform X1 [K03456]
  ATP6V0B (103670801): V-type proton ATPase 21 kDa proteolipid subunit isoform X1 [K03661]
  ATP6AP1 (103679685): V-type proton ATPase subunit S1 [K03662]
  VWF (103656237): von Willebrand factor isoform X1 [K03900]
  PARD3 (103656515): partitioning defective 3 homolog isoform X1 [K04237]
  PTGER4 (103664680): prostaglandin E2 receptor EP4 subtype [K04261]
  PRKACB (103662972): cAMP-dependent protein kinase catalytic subunit beta isoform X1 [K04345; EC 2.7.11.11]
  PRKACA (103682183): cAMP-dependent protein kinase catalytic subunit alpha [K04345; EC 2.7.11.11]
  PPP2R2C (103658340): protein phosphatase 2, regulatory subunit B, gamma [K04354]
  PPP2R2D (103658377): serine/threonine-protein phosphatase 2A 55 kDa regulatory subunit B delta isoform isoform X3 [K04354]
  PPP2R2B (103663691): serine/threonine-protein phosphatase 2A 55 kDa regulatory subunit B beta isoform isoform X1 [K04354]
  PPP2R2A (103673291): serine/threonine-protein phosphatase 2A 55 kDa regulatory subunit B alpha isoform isoform X1 [K04354]
  EGF (103661742): pro-epidermal growth factor isoform X2 [K04357]
  EGFR (103674660): epidermal growth factor receptor [K04361; EC 2.7.10.1]
  GRB2 (103665736): growth factor receptor-bound protein 2 [K04364]
  RAF1 (103669540): RAF proto-oncogene serine/threonine-protein kinase isoform X1 [K04366; EC 2.7.11.1]
  MAP2K1 (103679064): dual specificity mitogen-activated protein kinase kinase 1 [K04368; EC 2.7.12.2]
  MAP2K2 (103681834): dual specificity mitogen-activated protein kinase kinase 2 [K04369; EC 2.7.12.2]
  MAPK3 (103657827): mitogen-activated protein kinase 3 isoform X1 [K04371; EC 2.7.11.24]
  MAPK1 (103669286): mitogen-activated protein kinase 1 [K04371; EC 2.7.11.24]
  PPP2CB (103659105): serine/threonine-protein phosphatase 2A catalytic subunit beta isoform [K04382; EC 3.1.3.16]
  PPP2CA (121100753): serine/threonine-protein phosphatase 2A catalytic subunit alpha isoform [K04382; EC 3.1.3.16]
  AXIN2 (103665908): axin-2 isoform X1 [K04385]
  FASLG (103668115): tumor necrosis factor ligand superfamily member 6 [K04389]
  FAS (103661934): tumor necrosis factor receptor superfamily member 6 [K04390]
  CDC42 (103666578): cell division control protein 42 homolog [K04393]
  CASP8 (103659742): caspase-8 isoform X1 [K04398; EC 3.4.22.61]
  TP53 (103660368): cellular tumor antigen p53 isoform X1 [K04451]
  AKT2 (103661038): RAC-beta serine/threonine-protein kinase isoform X1 [K04456; EC 2.7.11.1]
  AKT3 (103666688): RAC-gamma serine/threonine-protein kinase isoform X1 [K04456; EC 2.7.11.1]
  AKT1 (103676878): RAC-alpha serine/threonine-protein kinase [K04456; EC 2.7.11.1]
  CHUK (103658916): inhibitor of nuclear factor kappa-B kinase subunit alpha [K04467; EC 2.7.11.10]
  TCF7L1 (103671448): transcription factor 7-like 1 isoform X1 [K04490]
  TCF7L2 (103657263): transcription factor 7-like 2 isoform X1 [K04491]
  CREBBP (103668810): CREB-binding protein [K04498; EC 2.3.1.48]
  EP300 (103674159): histone acetyltransferase p300 [K04498; EC 2.3.1.48]
  CCND1 (103671139): G1/S-specific cyclin-D1 [K04503]
  PSEN1 (103671416): presenilin-1 isoform X1 [K04505; EC 3.4.23.-]
  103670935: guanine nucleotide-binding protein G(s) subunit alpha [K04632]
  103670936: guanine nucleotide-binding protein G(s) subunit alpha [K04632]
  THBS2 (103660792): thrombospondin-2 [K04659]
  THBS3 (103668378): thrombospondin-3 isoform X1 [K04659]
  COMP (103674931): cartilage oligomeric matrix protein [K04659]
  THBS4 (103681497): thrombospondin-4 [K04659]
  RBL1 (103669778): retinoblastoma-like protein 1 [K04681]
  RPS6KB1 (103667329): ribosomal protein S6 kinase beta-1 isoform X1 [K04688; EC 2.7.11.1]
  RPS6KB2 (103679516): ribosomal protein S6 kinase beta-2 isoform X1 [K04688; EC 2.7.11.1]
  IRF9 (103679279): LOW QUALITY PROTEIN: interferon regulatory factor 9 [K04693]
  ATM (103662421): serine-protein kinase ATM isoform X1 [K04728; EC 2.7.11.1]
  RELA (103679584): transcription factor p65 [K04735]
  PDGFRB (103664600): platelet-derived growth factor receptor beta isoform X1 [K05089; EC 2.7.10.1]
  IFNAR1 (103673220): interferon alpha/beta receptor 1 isoform X1 [K05130]
  IFNAR2 (103673110): interferon alpha/beta receptor 2 isoform X2 [K05131]
  TLR3 (103680971): toll-like receptor 3 [K05401]
  TBK1 (103656833): serine/threonine-protein kinase TBK1 isoform X1 [K05410; EC 2.7.11.10]
  IRF3 (103657131): interferon regulatory factor 3 [K05411]
  103662147: interferon alpha [K05414]
  103662148: interferon alpha [K05414]
  103662149: interferon alpha [K05414]
  103666985: interferon alpha [K05414]
  103680385: interferon alpha [K05414]
  103680386: interferon alpha [K05414]
  121103043: interferon alpha [K05414]
  IFNB1 (103662150): interferon beta [K05415]
  VEGFA (103664148): LOW QUALITY PROTEIN: vascular endothelial growth factor A [K05448]
  MAGI1 (103674284): LOW QUALITY PROTEIN: membrane-associated guanylate kinase, WW and PDZ domain-containing protein 1 [K05631]
  LAMC1 (103672511): laminin subunit gamma-1 [K05635]
  LAMB1 (103674704): laminin subunit beta-1 isoform X1 [K05636]
  LAMA2 (103663512): laminin subunit alpha-2 [K05637]
  LAMA1 (103664656): laminin subunit alpha-1 [K05637]
  FN1 (103662788): fibronectin isoform X1 [K05717]
  ITGB1 (103656511): integrin beta-1 [K05719]
  PTK2 (103670589): focal adhesion kinase 1 isoform X1 [K05725; EC 2.7.10.2]
  PXN (103678355): paxillin isoform X1 [K05760]
  TICAM1 (103681847): TIR domain-containing adapter molecule 1 [K05842]
  CREB1 (103659802): cyclic AMP-responsive element-binding protein 1 isoform X1 [K05870]
  RFNG (103666011): beta-1,3-N-acetylglucosaminyltransferase radical fringe [K05948; EC 2.4.1.222]
  LFNG (103670070): beta-1,3-N-acetylglucosaminyltransferase lunatic fringe isoform X1 [K05948; EC 2.4.1.222]
  MFNG (103676401): beta-1,3-N-acetylglucosaminyltransferase manic fringe [K05948; EC 2.4.1.222]
  JAG1 (103674543): protein jagged-1 [K06052]
  RBPJ (103658384): recombining binding protein suppressor of hairless isoform X1 [K06053]
  RBPJL (103669875): recombining binding protein suppressor of hairless-like protein isoform X1 [K06053]
  HES1 (103676171): transcription factor HES-1 [K06054]
  HES5 (121099812): transcription factor HES-5 [K06055]
  MAML3 (103657967): mastermind [K06061]
  MAML2 (103660724): mastermind [K06061]
  MAML1 (103680012): mastermind [K06061]
  HDAC1 (103666443): histone deacetylase 1 [K06067; EC 3.5.1.98]
  HDAC2 (103676974): histone deacetylase 2 [K06067; EC 3.5.1.98]
  PRKCI (103676211): protein kinase C iota type [K06069; EC 2.7.11.13]
  CRB3 (103681709): protein crumbs homolog 3 [K06090]
  PALS1 (103671954): MAGUK p55 subfamily member 5 isoform X2 [K06091]
  PATJ (103663073): inaD-like protein isoform X1 [K06092]
  PARD6B (103669834): partitioning defective 6 homolog beta [K06093]
  PARD6A (103673652): partitioning defective 6 homolog alpha isoform X1 [K06093]
  PARD6G (121103231): partitioning defective 6 homolog gamma [K06093]
  LLGL1 (103658540): lethal(2) giant larvae protein homolog 1 isoform X1 [K06094]
  LLGL2 (103665939): LLGL scribble cell polarity complex component 2 isoform X1 [K06094]
  COL1A2 (103658736): collagen alpha-2(I) chain [K06236]
  COL1A1 (103660945): LOW QUALITY PROTEIN: collagen alpha-1(I) chain [K06236]
  COL4A2 (103657624): collagen alpha-2(IV) chain [K06237]
  COL4A1 (103657625): collagen alpha-1(IV) chain isoform X1 [K06237]
  COL4A3 (103662858): LOW QUALITY PROTEIN: collagen alpha-3(IV) chain [K06237]
  COL4A4 (103662859): collagen alpha-4(IV) chain [K06237]
  COL4A5 (103668926): collagen alpha-5(IV) chain [K06237]
  103668927: collagen type IV alpha [K06237]
  COL6A3 (103662830): collagen alpha-3(VI) chain isoform X1 [K06238]
  COL6A5 (103679288): collagen alpha-5(VI) chain [K06238]
  COL6A2 (103680680): collagen alpha-2(VI) chain isoform X1 [K06238]
  COL6A1 (103680734): collagen alpha-1(VI) chain [K06238]
  COL6A6 (103681822): collagen alpha-6(VI) chain [K06238]
  103681833: collagen type VI alpha [K06238]
  103660581: laminin, alpha 3/5 [K06240]
  LAMA3 (103664853): laminin subunit alpha-3 [K06240]
  LAMA4 (103676980): laminin subunit alpha-4 [K06241]
  LAMB2 (103675103): laminin subunit beta-2 [K06243]
  LAMB3 (103672489): laminin subunit beta-3 [K06244]
  LAMB4 (103674619): LOW QUALITY PROTEIN: laminin subunit beta-4 [K06245]
  LAMC2 (103672510): laminin subunit gamma-2 [K06246]
  LAMC3 (103670411): laminin subunit gamma-3 [K06247]
  CHAD (121105017): chondroadherin [K06248]
  RELN (103674717): reelin isoform X1 [K06249; EC 3.4.21.-]
  SPP1 (103677885): osteopontin isoform X1 [K06250]
  VTN (103667232): vitronectin [K06251]
  TNN (103669282): tenascin-N [K06252]
  TNR (103669293): tenascin-R [K06252]
  TNC (103670500): tenascin [K06252]
  TNXB (103682333): tenascin-X [K06252]
  IBSP (103676964): integrin binding sialoprotein [K06253]
  ITGA2B (103665592): integrin alpha-IIb [K06476]
  ITGA1 (103664837): integrin alpha-1 isoform X1 [K06480]
  ITGA2 (103664633): integrin alpha-2 [K06481]
  ITGA3 (103660962): LOW QUALITY PROTEIN: integrin alpha-3 [K06482]
  ITGA4 (103659636): integrin alpha-4 [K06483]
  ITGA5 (103675680): integrin alpha-5 isoform X1 [K06484]
  ITGA6 (103659892): integrin alpha-6 isoform X1 [K06485]
  ITGAV (103659655): integrin alpha-V isoform X1 [K06487]
  ITGB3 (103665892): integrin beta-3 [K06493]
  ITGB4 (103665746): integrin beta-4 [K06525]
  ITGA7 (103656923): integrin alpha-7 isoform X1 [K06583]
  ITGA8 (103664242): integrin alpha-8 isoform X1 [K06584]
  ITGA9 (103680775): integrin alpha-9 isoform X1 [K06585]
  ITGA10 (103678405): integrin alpha-10 isoform X1 [K06586]
  ITGA11 (103679149): integrin alpha-11 [K06587]
  ITGB5 (103678821): integrin beta-5 isoform X1 [K06588]
  ITGB6 (103659497): integrin beta-6 isoform X1 [K06589]
  ITGB7 (103675667): integrin beta-7 isoform X1 [K06590]
  ITGB8 (103658858): integrin beta-8 [K06591]
  RB1 (103677688): retinoblastoma-associated protein [K06618]
  CDKN1B (103677760): cyclin-dependent kinase inhibitor 1B [K06624]
  CDKN1A (103665536): cyclin-dependent kinase inhibitor 1 isoform X1 [K06625]
  CCNE1 (103661328): G1/S-specific cyclin-E1 isoform X1 [K06626]
  CCNE2 (103661444): G1/S-specific cyclin-E2 [K06626]
  CCNA2 (103661798): cyclin-A2 [K06627]
  CCNA1 (103664372): cyclin-A1 [K06627]
  ATR (103678381): serine/threonine-protein kinase ATR [K06640; EC 2.7.11.1]
  MDM2 (103656869): E3 ubiquitin-protein ligase Mdm2 [K06643; EC 2.3.2.27]
  103656357: H-2 class I histocompatibility antigen, Q10 alpha chain [K06751]
  103672268: class I histocompatibility antigen, Gogo-OKO alpha chain [K06751]
  103680441: DLA class I histocompatibility antigen, A9\/A9 alpha chain-like isoform X1 [K06751]
  103680561: DLA class I histocompatibility antigen, A9\/A9 alpha chain-like [K06751]
  103682344: patr class I histocompatibility antigen, A-2 alpha chain-like [K06751]
  121104340: LOW QUALITY PROTEIN: DLA class I histocompatibility antigen, A9\/A9 alpha chain-like [K06751]
  FOXO1 (103677704): forkhead box protein O1 [K07201]
  MTOR (103666660): serine/threonine-protein kinase mTOR [K07203; EC 2.7.11.1]
  EIF4EBP1 (103659121): eukaryotic translation initiation factor 4E-binding protein 1 [K07205]
  TSC1 (103670250): hamartin [K07206]
  TSC2 (103668779): tuberin isoform X1 [K07207]
  RHEB (103660943): GTP-binding protein Rheb isoform X1 [K07208]
  IKBKB (103677059): inhibitor of nuclear factor kappa-B kinase subunit beta [K07209; EC 2.7.11.10]
  IKBKG (103679680): NF-kappa-B essential modulator isoform X1 [K07210]
  IKBKE (103671004): inhibitor of nuclear factor kappa-B kinase subunit epsilon isoform X1 [K07211; EC 2.7.11.10]
  KRAS (103665244): GTPase KRas isoform X1 [K07827]
  NRAS (103669422): GTPase NRas [K07828]
  COL9A1 (103657380): collagen alpha-1(IX) chain [K08131]
  COL9A3 (103660572): collagen alpha-3(IX) chain [K08131]
  COL9A2 (103682402): collagen alpha-2(IX) chain [K08131]
  CSNK1A1 (103664607): casein kinase I isoform X3 [K08957; EC 2.7.11.1]
  103658932: cyclic AMP-responsive element-binding protein 5 [K09047]
  CREB3 (103667087): cyclic AMP-responsive element-binding protein 3 [K09048]
  CREB3L4 (103668409): cyclic AMP-responsive element-binding protein 3-like protein 4 isoform X1 [K09048]
  CREB3L2 (103669052): cyclic AMP-responsive element-binding protein 3-like protein 2 isoform X1 [K09048]
  CREB3L1 (103672393): cyclic AMP-responsive element-binding protein 3-like protein 1 [K09048]
  CREB3L3 (103681679): cyclic AMP-responsive element-binding protein 3-like protein 3 [K09048]
  HES7 (103660378): hairy and enhancer of split 2/6/7 [K09087]
  HES2 (121099814): hairy and enhancer of split 2/6/7 [K09087]
  HES6 (121104324): hairy and enhancer of split 2/6/7 [K09087]
  HES3 (103666893): hairy and enhancer of split 3 [K09088]
  HES4 (121106387): hairy and enhancer of split 4 [K09089]
  HEY1 (103661365): hairy/enhancer-of-split related with YRPW motif protein 1 [K09091]
  HEY2 (103663519): hairy/enhancer-of-split related with YRPW motif protein 2 isoform X1 [K09091]
  HEYL (103666348): hairy/enhancer-of-split related with YRPW motif-like protein isoform X1 [K09091]
  IRF1 (103663837): interferon regulatory factor 1 [K09444]
  CCND2 (103675743): G1/S-specific cyclin-D2 [K10151]
  CCND3 (103664092): G1/S-specific cyclin-D3 isoform X2 [K10152]
  103672581: tubulin gamma-1 chain [K10389]
  103672582: tubulin gamma-2 chain [K10389]
  UBE3A (103677080): ubiquitin-protein ligase E3A isoform X1 [K10587; EC 2.3.2.26]
  UBR4 (103666606): E3 ubiquitin-protein ligase UBR4 [K10691; EC 2.3.2.27]
  TERT (103679263): telomerase reverse transcriptase [K11126; EC 2.7.7.49]
  JAK1 (103663059): tyrosine-protein kinase JAK1 [K11217; EC 2.7.10.2]
  TYK2 (103678725): non-receptor tyrosine-protein kinase TYK2 isoform X1 [K11219; EC 2.7.10.2]
  STAT1 (103659933): signal transducer and activator of transcription 1-alpha/beta isoform X1 [K11220]
  STAT2 (103656206): signal transducer and activator of transcription 2 isoform X1 [K11221]
  TADA3 (103669573): transcriptional adapter 3 [K11315]
  PPP2R3C (103666113): serine/threonine-protein phosphatase 2A regulatory subunit B'' subunit gamma isoform X1 [K11583]
  PPP2R3B (103666328): serine/threonine-protein phosphatase 2A regulatory subunit B'' subunit beta [K11583]
  PPP2R3A (103678867): serine/threonine-protein phosphatase 2A regulatory subunit B'' subunit alpha [K11583]
  PPP2R5C (103656765): serine/threonine-protein phosphatase 2A 56 kDa regulatory subunit gamma isoform isoform X4 [K11584]
  PPP2R5D (103664157): serine/threonine-protein phosphatase 2A 56 kDa regulatory subunit delta isoform [K11584]
  PPP2R5E (103672380): serine/threonine-protein phosphatase 2A 56 kDa regulatory subunit epsilon isoform isoform X1 [K11584]
  PPP2R5A (103672470): serine/threonine-protein phosphatase 2A 56 kDa regulatory subunit alpha isoform [K11584]
  PPP2R5B (103679434): serine/threonine-protein phosphatase 2A 56 kDa regulatory subunit beta isoform isoform X1 [K11584]
  CHD4 (103656196): chromodomain-helicase-DNA-binding protein 4 isoform X1 [K11643; EC 5.6.2.-]
  PTGS2 (103668648): prostaglandin G/H synthase 2 [K11987; EC 1.14.99.1]
  DLG2 (103675333): disks large homolog 2 isoform X1 [K12075]
  DLG1 (103678920): disks large homolog 1 isoform X1 [K12076]
  ISG15 (103682059): ubiquitin-like protein ISG15 [K12159]
  NFX1 (103667032): transcriptional repressor NF-X1 [K12236]
  NHERF1 (103665925): Na(+)/H(+) exchange regulatory cofactor NHE-RF1 [K13365]
  BCAP31 (103679671): B-cell receptor-associated protein 31 isoform X1 [K14009]
  BAK1 (103665481): bcl-2 homologous antagonist/killer [K14021]
  103678312: 2'-5'-oligoadenylate synthase-like protein [K14608]
  OASL (103678350): 2'-5'-oligoadenylate synthase-like protein [K14608]
  103680723: interferon-induced GTP-binding protein Mx [K14754]
  103680726: interferon-induced GTP-binding protein Mx [K14754]
  103656708: protein scribble [K16175]
  EIF2AK2 (103671577): interferon-induced, double-stranded RNA-activated protein kinase [K16195; EC 2.7.11.1]
  RBL2 (103673796): retinoblastoma-like protein 2 isoform X1 [K16332]
  THBS1 (103673473): thrombospondin-1 [K16857]
  E2F1 (103674455): transcription factor E2F1 [K17454]
  PRKCZ (103678447): protein kinase C zeta type isoform X2 [K18952; EC 2.7.11.13]
  COL2A1 (103675428): collagen alpha-1(II) chain [K19719]
  NOTCH2 (103677132): neurogenic locus notch homolog protein 2 [K20994]
  NOTCH3 (103677204): neurogenic locus notch homolog protein 3 [K20995]
  NOTCH4 (103682271): neurogenic locus notch homolog protein 4 [K20996]
  DLG3 (103682622): LOW QUALITY PROTEIN: disks large homolog 3 [K21098]

Name of this pathway: Human papillomavirus infection - Ursus maritimus (polar bear)
KEGG pathway umr05165
Class: Human Diseases > Infectious disease: viral
